Peptidoglycan recycling in Tianweitania sediminis

Class: Cell wall biogenesis. Proteins placed by automatic annotation (unreviewed entries).

Member: anhydro-N-acetylmuramic acid kinase (EC 2.7.1.170). Genes: anmK (J5Y06_20335, A0A8J7R3E7)
  1,6-anhydro-N-acetyl-beta-muramate + ATP + H2O = N-acetyl-D-muramate 6-phosphate + ADP + H(+) [RHEA:24952]
